# Arginine biosynthesis - Streptomyces xanthophaeus
KEGG pathway sxt00220
Organism: Streptomyces xanthophaeus (Prokaryotes > Bacteria > Actinomycetota > Streptomyces)
Derived from the reference map by orthology, which does not show that the pathway is active here.
Class: Metabolism > Amino acid metabolism

## Ornithine biosynthesis, glutamate => ornithine (module M00028, complete in this genome)
(1) L-Glutamate => N-Acetyl-L-glutamate. Acetyl-CoA + L-Glutamate <=> CoA + N-Acetyl-L-glutamate (R00259, EC 2.3.1.1). Catalysed by amino-acid N-acetyltransferase: argA_1 (KPP03845_103488); glutamate N-acetyltransferase / amino-acid N-acetyltransferase: argJ_1 (KPP03845_101822), argJ_2 (KPP03845_103625); N-acetylglutamate synthase: rimI_5 (KPP03845_104893).
(2) N-Acetyl-L-glutamate => N-Acetyl-L-glutamate 5-phosphate. ATP + N-Acetyl-L-glutamate <=> ADP + N-Acetyl-L-glutamate 5-phosphate (R02649, EC 2.7.2.8). Catalysed by acetylglutamate kinase: argB_1 (KPP03845_101821), argB_2 (KPP03845_103626).
(3) N-Acetyl-L-glutamate 5-phosphate => N-Acetyl-L-glutamate 5-semialdehyde. N-Acetyl-L-glutamate 5-semialdehyde + Orthophosphate + NADP+ <=> N-Acetyl-L-glutamate 5-phosphate + NADPH + H+ (R03443, EC 1.2.1.38). Catalysed by N-acetyl-gamma-glutamyl-phosphate reductase: argC_1 (KPP03845_101823), argC_2 (KPP03845_103624).
(4) N-Acetyl-L-glutamate 5-semialdehyde => N-Acetylornithine. N-Acetylornithine + 2-Oxoglutarate <=> N-Acetyl-L-glutamate 5-semialdehyde + L-Glutamate (R02283, EC 2.6.1.11). Catalysed by acetylornithine/N-succinyldiaminopimelate aminotransferase: argD_1 (KPP03845_101820), argD_2 (KPP03845_103627).
(5) N-Acetylornithine <=> L-Ornithine. N-Acetylornithine + L-Glutamate <=> L-Ornithine + N-Acetyl-L-glutamate (R02282, EC 2.3.1.35). Catalysed by glutamate N-acetyltransferase / amino-acid N-acetyltransferase: argJ_1, argJ_2.

## Ornithine-ammonia cycle (module M00978, complete in this genome)
(1) Ammonia => L-Glutamine. ATP + L-Glutamate + Ammonia <=> ADP + Orthophosphate + L-Glutamine (R00253, EC 6.3.1.2). Catalysed by glutamine synthetase: ipuC (KPP03845_101849), glnA_1 (KPP03845_102435), glnB_1 (KPP03845_102450), glnA_2 (KPP03845_102480).
(2) L-Glutamine => Carbamoyl phosphate. 2 ATP + L-Glutamine + HCO3- + H2O <=> 2 ADP + Orthophosphate + L-Glutamate + Carbamoyl phosphate (R00575, EC 6.3.5.5). Catalysed by carbamoyl-phosphate synthase large subunit: carB (KPP03845_101719); carbamoyl-phosphate synthase small subunit: carA (KPP03845_101720).
(3) Carbamoyl phosphate => L-Citrulline. Carbamoyl phosphate + L-Ornithine <=> Orthophosphate + L-Citrulline (R01398, EC 2.1.3.3). Catalysed by ornithine carbamoyltransferase: argF (KPP03845_105637).
(4) L-Citrulline => N-(L-Arginino)succinate. ATP + L-Citrulline + L-Aspartate <=> AMP + Diphosphate + N-(L-Arginino)succinate (R01954, EC 6.3.4.5). Catalysed by argininosuccinate synthase: argG_2 (KPP03845_107076), argG_1 (KPP03845_101816).
(5) N-(L-Arginino)succinate => L-Arginine. N-(L-Arginino)succinate <=> Fumarate + L-Arginine (R01086, EC 4.3.2.1). Catalysed by argininosuccinate lyase: argH (KPP03845_101815).
(6) L-Arginine => CO2 + Ammonia. L-Arginine + 2 H2O <=> L-Ornithine + CO2 + 2 Ammonia (R13308, EC 3.5.3.27). Catalysed by arginine dihydrolase: KPP03845_102514.

## Further reactions
- L-Arginine => L-Ornithine + Urea. L-Arginine + H2O <=> L-Ornithine + Urea (R00551, EC 3.5.3.1). Catalysed by arginase: arg (KPP03845_106990), rocF (KPP03845_105990).
- L-Glutamate <=> Ammonia. L-Glutamate + NAD+ + H2O <=> 2-Oxoglutarate + Ammonia + NADH + H+ (R00243, EC 1.4.1.2). Catalysed by glutamate dehydrogenase: gdhB (KPP03845_103106).
- L-Glutamate <=> Ammonia. L-Glutamate + NADP+ + H2O <=> 2-Oxoglutarate + Ammonia + NADPH + H+ (R00248, EC 1.4.1.4). Catalysed by glutamate dehydrogenase (NADP+): gdh (KPP03845_300014).
- L-Arginine <=> L-Citrulline. L-Arginine + H2O <=> L-Citrulline + Ammonia (R00552, EC 3.5.3.6). Catalysed by arginine deiminase: arcA_2 (KPP03845_107179), arcA_1 (KPP03845_105636).
- L-Arginine <=> L-Citrulline. 2 L-Arginine + 3 Reduced flavodoxin + 4 Oxygen <=> 2 L-Citrulline + 2 Nitric oxide + 3 Oxidized flavodoxin + 4 H2O (R11711, EC 1.14.14.47). Catalysed by nitric-oxide synthase, bacterial: nos (KPP03845_101240).
- L-Glutamine => Ammonia. L-Glutamine + H2O <=> L-Glutamate + Ammonia (R00256, EC 3.5.1.2). Catalysed by glutaminase: glsA (KPP03845_104396); phosphoribosylformylglycinamidine synthase subunit PurQ / glutaminase: purQ (KPP03845_104031).
- Urea => Ammonia + HCO3-. Urea + 2 H2O <=> HCO3- + 2 Ammonia (R13420, EC 3.5.1.5). Catalysed by urease subunit alpha: ureC_1 (KPP03845_101460), ureC_2 (KPP03845_105269); urease subunit beta: ureB (KPP03845_101461); urease subunit gamma: ureA_1 (KPP03845_101462); urease subunit gamma/beta: ureA_2 (KPP03845_105268).
- 2-Oxoglutarate => L-Glutamate. L-Alanine + 2-Oxoglutarate <=> Pyruvate + L-Glutamate (R00258, EC 2.6.1.2). Catalysed by alanine-synthesizing transaminase: alaA (KPP03845_104745).
- 2-Oxoglutarate => L-Glutamate. L-Aspartate + 2-Oxoglutarate <=> Oxaloacetate + L-Glutamate (R00355, EC 2.6.1.1). Catalysed by aspartate aminotransferase: aspB (KPP03845_104471); aspartate aminotransferase: aspC_1 (KPP03845_105957).

## Modules complete in this genome
- Ornithine biosynthesis, glutamate => ornithine (M00028)
- Arginine biosynthesis, ornithine => arginine (M00844)
- Ornithine-ammonia cycle (M00978)
